Ubiquinone biosynthesis in Ceratocystis platani

Class: Cofactor biosynthesis. Proteins placed by automatic annotation (unreviewed entries).

Member: 2-methoxy-6-polyprenyl-1,4-benzoquinol methylase (EC 2.1.1.201). Genes: coq5 (CFO_g2367, A0A0F8DH72)
  a 2-methoxy-6-(all-trans-polyprenyl)benzene-1,4-diol + S-adenosyl-L-methionine = a 5-methoxy-2-methyl-3-(all-trans-polyprenyl)benzene-1,4-diol + S-adenosyl-L-homocysteine + H(+) [RHEA:28286]
Other members. Genes: coq9 (CFO_g1326, A0A0F8B3R8)
